# Solute transport > carrier-mediated transport > APC superfamily > potassium cation transporter (HAK/KUP/KT)

Organism: Oryza sativa Kitaake
Source: MapMan bin assignment (PLAZA 5.0)

Genes assigned to this bin (27):
- OsKitaake07g267700
- OsKitaake03g170600
- OsKitaake03g237200
- OsKitaake06g248900
- OsKitaake01g459700
- OsKitaake07g001500
- OsKitaake06g220900
- OsKitaake06g110300
- OsKitaake07g156500
- OsKitaake02g188100
- OsKitaake09g119800
- OsKitaake03g236800
- OsKitaake02g187800
- OsKitaake01g458400
- OsKitaake02g320600
- OsKitaake01g169000
- OsKitaake03g236900
- OsKitaake01g462400
- OsKitaake09g200100
- OsKitaake04g114000
- OsKitaake08g181000
- OsKitaake04g256900
- OsKitaake04g259400
- OsKitaake08g208200
- OsKitaake08g067400
- OsKitaake07g274000
- OsKitaake09g080500

Identifier: 24.2.3.11
Parent bin: Solute transport > carrier-mediated transport > APC superfamily
